A KEGG organism pathway
Organism: Collimonas fungivorans (Prokaryotes > Bacteria > Betaproteobacteria > Collimonas)
Derived from the reference map by orthology, which does not show that the pathway is active here.

[Reactions]
* 1-Hydroxymethylnaphthalene => 1-Naphthaldehyde. 1-Hydroxymethylnaphthalene + NAD+ <=> 1-Naphthaldehyde + NADH + H+ (R06917, EC 1.1.1.1). Catalysed by alcohol dehydrogenase: CFU_3297; S-(hydroxymethyl)glutathione dehydrogenase / alcohol dehydrogenase: Alcohol dehydrogenase class III (CFU_2422).
* (2-Naphthyl)methanol => 2-Naphthaldehyde. (2-Naphthyl)methanol + NAD+ <=> 2-Naphthaldehyde + NADH + H+ (R06927, EC 1.1.1.1). Catalysed by alcohol dehydrogenase: CFU_3297; S-(hydroxymethyl)glutathione dehydrogenase / alcohol dehydrogenase: Alcohol dehydrogenase class III.

This pathway is Naphthalene degradation - Collimonas fungivorans.
KEGG pathway cfu00626
Class: Metabolism > Xenobiotics biodegradation and metabolism
